CoA synthesis in Enterococcus faecalis ERR1203928
Subsystem of AGORA2 Enterococcus faecalis ERR1203928, a genome-scale metabolic model of Enterococcus faecalis ERR1203928, version 2.01. It holds 8 reactions and 9 genes.

- apoprotein + Coenzyme A -> acyl carrier protein + proton + adenosine 3,5-bismonophosphate(4-) in the cytosol. acyl-carrier protein synthase (EC 2.7.8.7), encoded by ERR1203928.contigs.RAST.CDS.947.
- 2-Dehydropantoate + proton + Nicotinamide adenine dinucleotide phosphate - reduced <-> Nicotinamide adenine dinucleotide phosphate + (R)-Pantoate in the cytosol. 2 dehydropantoate 2 reductase (EC 1.1.1.169), encoded by ERR1203928.contigs.RAST.CDS.2221 or ERR1203928.contigs.RAST.CDS.2508 or ERR1203928.contigs.RAST.CDS.25.
- ATP + (R)-Pantothenate -> D-4-Phosphopantothenate + ADP + proton in the cytosol. Pantothenate Kinase (EC 2.7.1.33), encoded by ERR1203928.contigs.RAST.CDS.628.
- D-4-Phosphopantothenate + ATP + L-cysteine -> N-((R)-4-Phosphopantothenoyl)-L-cysteine + AMP + proton + Diphosphate in the cytosol. Phosphopantothenate-Cysteine Ligase (EC 6.3.2.-, 6.3.2.5), encoded by ERR1203928.contigs.RAST.CDS.2660.
- N-((R)-4-Phosphopantothenoyl)-L-cysteine + proton -> Carbon dioxide + Pantetheine 4-phosphate in the cytosol. Phosphopantothenoylcysteine Decarboxylase (EC 4.1.1.36), encoded by ERR1203928.contigs.RAST.CDS.2661 and ERR1203928.contigs.RAST.CDS.2660.
- ATP + proton + Pantetheine 4-phosphate -> Dephospho-CoA + Diphosphate in the cytosol. Phosphopantetheine Adenylyltransferase (Ec 2.7.7.3), encoded by ERR1203928.contigs.RAST.CDS.2514.
- ATP + Dephospho-CoA -> ADP + Coenzyme A + proton in the cytosol. Dephospho Coenzyme A Kinase (EC 2.7.1.24), encoded by ERR1203928.contigs.RAST.CDS.917.
- D-4-Phosphopantothenate + CTP + L-cysteine -> N-((R)-4-Phosphopantothenoyl)-L-cysteine + CMP + proton + Diphosphate in the cytosol. (R)-4-Phosphopantothenate:L-Cysteine Ligase Ec:6.3.2.5, encoded by ERR1203928.contigs.RAST.CDS.2660.